Organism: Gossypium armourianum. Proteins placed by automatic annotation (unreviewed entries).

Other members. Genes: Goarm_019097 (A0A7J9IKH3), Goarm_013284 (A0A7J9J2Q0), Goarm_015308 (A0A7J9JAB0), Goarm_008228 (A0A7J9JP80), Goarm_005704 (A0A7J9K0S0), Goarm_005703 (A0A7J9K0W1), Goarm_002979 (A0A7J9K1U2), Goarm_000785 (A0A7J9KAY5)

Pathway: oxylipin biosynthesis (lipid metabolism) in Gossypium armourianum.
